Lelliottia_amnigena_S34_bc34_testmultiplegenomes (TheMEMOLab/SalmonMicrobialGenomeAtlas_SMGA): Pyruvate metabolism
Organism: Lelliottia amnigena
27 reactions and 62 genes.

1. alcohol dehydrogenase (glycerol), EC 1.1.1.21, 1.1.1.72
   D-Glyceraldehyde + H+ + NADH ⇌ Glycerol + NAD+  (cytosol)
   Genes: Lelliottia_amnigena_S34_bc34__testmultiplegenomes.RAST.CDS.4126 or Lelliottia_amnigena_S34_bc34__testmultiplegenomes.RAST.CDS.5011 or Lelliottia_amnigena_S34_bc34__testmultiplegenomes.RAST.CDS.1043 or Lelliottia_amnigena_S34_bc34__testmultiplegenomes.RAST.CDS.2136 or Lelliottia_amnigena_S34_bc34__testmultiplegenomes.RAST.CDS.1042 or Lelliottia_amnigena_S34_bc34__testmultiplegenomes.RAST.CDS.2135 or Lelliottia_amnigena_S34_bc34__testmultiplegenomes.RAST.CDS.2134

2. alcohol dehydrogenase Propanal
   H+ + NADH + Propanal ⇌ NAD+ + 1-Propanol  (cytosol)
   Genes: Lelliottia_amnigena_S34_bc34__testmultiplegenomes.RAST.CDS.5011 or Lelliottia_amnigena_S34_bc34__testmultiplegenomes.RAST.CDS.2136 or Lelliottia_amnigena_S34_bc34__testmultiplegenomes.RAST.CDS.1043 or Lelliottia_amnigena_S34_bc34__testmultiplegenomes.RAST.CDS.4126 or Lelliottia_amnigena_S34_bc34__testmultiplegenomes.RAST.CDS.2134 or Lelliottia_amnigena_S34_bc34__testmultiplegenomes.RAST.CDS.2135 or Lelliottia_amnigena_S34_bc34__testmultiplegenomes.RAST.CDS.1042

3. Lactaldehyde Dehydrogenase, EC 1.2.1.22
   H2O + (S)-lactaldehyde + NAD+ → 2 H+ + L-lactate + NADH  (cytosol)
   Genes: Lelliottia_amnigena_S34_bc34__testmultiplegenomes.RAST.CDS.4723 or Lelliottia_amnigena_S34_bc34__testmultiplegenomes.RAST.CDS.1485 or Lelliottia_amnigena_S34_bc34__testmultiplegenomes.RAST.CDS.5012

4. L-Lactate dehydrogenase, irreversible
   2 Ferricytochrome c + L-lactate → 2 Ferrocytochrome C + 2 H+ + Pyruvate  (cytosol)
   Genes: Lelliottia_amnigena_S34_bc34__testmultiplegenomes.RAST.CDS.4990

5. 2-aceto-2-hydroxybutanoate synthase, EC 2.2.1.6
   2-Oxobutanoate + H+ + Pyruvate → (S)-2-Aceto-2-hydroxybutanoate + CO2  (cytosol)
   Genes: Lelliottia_amnigena_S34_bc34__testmultiplegenomes.RAST.CDS.1660 or (Lelliottia_amnigena_S34_bc34__testmultiplegenomes.RAST.CDS.5654 or Lelliottia_amnigena_S34_bc34__testmultiplegenomes.RAST.CDS.4646 or Lelliottia_amnigena_S34_bc34__testmultiplegenomes.RAST.CDS.4864) or (Lelliottia_amnigena_S34_bc34__testmultiplegenomes.RAST.CDS.5655 or Lelliottia_amnigena_S34_bc34__testmultiplegenomes.RAST.CDS.4865 or Lelliottia_amnigena_S34_bc34__testmultiplegenomes.RAST.CDS.4645)

6. D-Lactate Dehydrogenase, EC 1.1.1.28
   D-lactate + NAD+ ⇌ H+ + NADH + Pyruvate  (cytosol)
   Genes: Lelliottia_amnigena_S34_bc34__testmultiplegenomes.RAST.CDS.2832 or Lelliottia_amnigena_S34_bc34__testmultiplegenomes.RAST.CDS.1462

7. pyruvate dehydrogenase, EC 1.2.1, 1.2.1.51, 1.2.4.1
   CoA + NAD+ + Pyruvate → Acetyl-CoA + CO2 + NADH  (cytosol)
   Genes: (Lelliottia_amnigena_S34_bc34__testmultiplegenomes.RAST.CDS.5704 or Lelliottia_amnigena_S34_bc34__testmultiplegenomes.RAST.CDS.5703) or Lelliottia_amnigena_S34_bc34__testmultiplegenomes.RAST.CDS.5701 or (Lelliottia_amnigena_S34_bc34__testmultiplegenomes.RAST.CDS.5704 or Lelliottia_amnigena_S34_bc34__testmultiplegenomes.RAST.CDS.5703) or Lelliottia_amnigena_S34_bc34__testmultiplegenomes.RAST.CDS.5702

8. acetaldehyde dehydrogenase (acetylating), EC 1.2.1.10
   Acetaldehyde + CoA + NAD+ ⇌ Acetyl-CoA + H+ + NADH  (cytosol)
   Genes: (Lelliottia_amnigena_S34_bc34__testmultiplegenomes.RAST.CDS.4126 or Lelliottia_amnigena_S34_bc34__testmultiplegenomes.RAST.CDS.5011 or Lelliottia_amnigena_S34_bc34__testmultiplegenomes.RAST.CDS.1043 or Lelliottia_amnigena_S34_bc34__testmultiplegenomes.RAST.CDS.2136 or Lelliottia_amnigena_S34_bc34__testmultiplegenomes.RAST.CDS.1042 or Lelliottia_amnigena_S34_bc34__testmultiplegenomes.RAST.CDS.2135 or Lelliottia_amnigena_S34_bc34__testmultiplegenomes.RAST.CDS.2134) or (Lelliottia_amnigena_S34_bc34__testmultiplegenomes.RAST.CDS.2134 or Lelliottia_amnigena_S34_bc34__testmultiplegenomes.RAST.CDS.2135 or Lelliottia_amnigena_S34_bc34__testmultiplegenomes.RAST.CDS.2136)

9. Acetyl-CoA:carbon-dioxide ligase (ADP-forming)
   Acetyl-CoA + Carboxybiotin-carboxyl-carrier protein → Holocarboxylase (biotin covalent bound to Lys residue of apoC) + Malonyl-CoA  (cytosol)
   Genes: Lelliottia_amnigena_S34_bc34__testmultiplegenomes.RAST.CDS.3026 and (Lelliottia_amnigena_S34_bc34__testmultiplegenomes.RAST.CDS.5776 or Lelliottia_amnigena_S34_bc34__testmultiplegenomes.RAST.CDS.5775)

10. Pyruvate-flavodoxin oxidoreductase (EC 1.2.7.-)
   Acetyl-CoA + CO2 + Reduced ferredoxin ⇌ CoA + Oxidized ferredoxin + H+ + Pyruvate  (cytosol)
   Genes: Lelliottia_amnigena_S34_bc34__testmultiplegenomes.RAST.CDS.1922 or Lelliottia_amnigena_S34_bc34__testmultiplegenomes.RAST.CDS.1923

11. pyruvate formate lyase, EC 2.3.1.54
   CoA + Pyruvate → Acetyl-CoA + Formate  (cytosol)
   Genes: Lelliottia_amnigena_S34_bc34__testmultiplegenomes.RAST.CDS.4012 or Lelliottia_amnigena_S34_bc34__testmultiplegenomes.RAST.CDS.448 or Lelliottia_amnigena_S34_bc34__testmultiplegenomes.RAST.CDS.548 or Lelliottia_amnigena_S34_bc34__testmultiplegenomes.RAST.CDS.4013

12. phosphotransacetylase, EC 2.3.1.8
   Acetyl-CoA + phosphate ⇌ Acetyl phosphate + CoA  (cytosol)
   Genes: Lelliottia_amnigena_S34_bc34__testmultiplegenomes.RAST.CDS.2996

13. acetate kinase, EC 2.7.2.1, 2.7.2.15
   Acetate + ATP ⇌ Acetyl phosphate + ADP  (cytosol)
   Genes: Lelliottia_amnigena_S34_bc34__testmultiplegenomes.RAST.CDS.4014 or Lelliottia_amnigena_S34_bc34__testmultiplegenomes.RAST.CDS.2995

14. acylphosphatase (2), EC 3.6.1.7
   Acetyl phosphate + H2O → Acetate + H+ + phosphate  (cytosol)
   Genes: Lelliottia_amnigena_S34_bc34__testmultiplegenomes.RAST.CDS.3501 or Lelliottia_amnigena_S34_bc34__testmultiplegenomes.RAST.CDS.3502 or Lelliottia_amnigena_S34_bc34__testmultiplegenomes.RAST.CDS.632 or Lelliottia_amnigena_S34_bc34__testmultiplegenomes.RAST.CDS.3503

15. Formate-hydrogen lyase
   Formate + H+ → CO2 + Hydrogen  (cytosol)
   Genes: (Lelliottia_amnigena_S34_bc34__testmultiplegenomes.RAST.CDS.3519 or Lelliottia_amnigena_S34_bc34__testmultiplegenomes.RAST.CDS.3520 or Lelliottia_amnigena_S34_bc34__testmultiplegenomes.RAST.CDS.3518) or (Lelliottia_amnigena_S34_bc34__testmultiplegenomes.RAST.CDS.3516 or Lelliottia_amnigena_S34_bc34__testmultiplegenomes.RAST.CDS.3517) or (Lelliottia_amnigena_S34_bc34__testmultiplegenomes.RAST.CDS.3512 or Lelliottia_amnigena_S34_bc34__testmultiplegenomes.RAST.CDS.3513) or (Lelliottia_amnigena_S34_bc34__testmultiplegenomes.RAST.CDS.3514 or Lelliottia_amnigena_S34_bc34__testmultiplegenomes.RAST.CDS.3515) or Lelliottia_amnigena_S34_bc34__testmultiplegenomes.RAST.CDS.3511 or Lelliottia_amnigena_S34_bc34__testmultiplegenomes.RAST.CDS.3521

16. pyruvate oxidase
   H2O + Pyruvate + Ubiquinone-8 → Acetate + CO2 + Ubiquinol-8  (cytosol)
   Genes: Lelliottia_amnigena_S34_bc34__testmultiplegenomes.RAST.CDS.506

17. pyruvate decarboxylase, EC 4.1.1.1
   H+ + Pyruvate → Acetaldehyde + CO2  (cytosol)
   Genes: Lelliottia_amnigena_S34_bc34__testmultiplegenomes.RAST.CDS.3069

18. L-Lactate dehydrogenase (ubiquinone), EC 1.1.2.3
   L-lactate + Ubiquinone-8 → Pyruvate + Ubiquinol-8  (cytosol)
   Genes: Lelliottia_amnigena_S34_bc34__testmultiplegenomes.RAST.CDS.1571 or Lelliottia_amnigena_S34_bc34__testmultiplegenomes.RAST.CDS.4990

19. L-Lactate dehydrogenase (menaquinone), EC 1.1.2.3
   L-lactate + Menaquinone 8 → Menaquinol 8 + Pyruvate  (cytosol)
   Genes: Lelliottia_amnigena_S34_bc34__testmultiplegenomes.RAST.CDS.1571 or Lelliottia_amnigena_S34_bc34__testmultiplegenomes.RAST.CDS.4990

20. Malic Enzyme (NADP), EC 1.1.1.40
   L-malate + NADP+ → CO2 + NADPH + Pyruvate  (cytosol)
   Genes: Lelliottia_amnigena_S34_bc34__testmultiplegenomes.RAST.CDS.3113 or Lelliottia_amnigena_S34_bc34__testmultiplegenomes.RAST.CDS.3114

21. phosphoenolpyruvate carboxylase, reversible
   H+ + Oxaloacetate + phosphate ⇌ CO2 + H2O + Phosphoenolpyruvate  (cytosol)
   Genes: Lelliottia_amnigena_S34_bc34__testmultiplegenomes.RAST.CDS.4666

22. Dihydroxyacetone phosphotransferase, EC 2.7.1.121
   glycerone + Phosphoenolpyruvate → Dihydroxyacetone phosphate + Pyruvate  (cytosol)
   Genes: Lelliottia_amnigena_S34_bc34__testmultiplegenomes.RAST.CDS.3093

23. Methylglyoxal Synthase, EC 4.2.3.3
   Dihydroxyacetone phosphate → methylglyoxal + phosphate  (cytosol)
   Genes: Lelliottia_amnigena_S34_bc34__testmultiplegenomes.RAST.CDS.625

24. Aldose Reductase (Methylglyoxal), EC 1.1.1, 1.1.1.-
   H+ + methylglyoxal + NADPH → hydroxyacetone + NADP+  (cytosol)
   Genes: Lelliottia_amnigena_S34_bc34__testmultiplegenomes.RAST.CDS.3874

25. Lactoylglutathione Lyase, EC 4.4.1.5
   Reduced glutathione + methylglyoxal → (R)-S-lactoylglutathionate(1-)  (cytosol)
   Genes: Lelliottia_amnigena_S34_bc34__testmultiplegenomes.RAST.CDS.1133

26. Hydroxyacylglutathione Hydrolase, EC 3.1.2.6
   H2O + (R)-S-lactoylglutathionate(1-) → Reduced glutathione + H+ + D-lactate  (cytosol)
   Genes: Lelliottia_amnigena_S34_bc34__testmultiplegenomes.RAST.CDS.5797

27. D-lactate dehydrogenase
   D-lactate + Ubiquinone-8 → Pyruvate + Ubiquinol-8  (cytosol)
   Genes: Lelliottia_amnigena_S34_bc34__testmultiplegenomes.RAST.CDS.2832 or Lelliottia_amnigena_S34_bc34__testmultiplegenomes.RAST.CDS.1462

Genes: Lelliottia_amnigena_S34_bc34__testmultiplegenomes.RAST.CDS.4126, Lelliottia_amnigena_S34_bc34__testmultiplegenomes.RAST.CDS.5011, Lelliottia_amnigena_S34_bc34__testmultiplegenomes.RAST.CDS.1043, Lelliottia_amnigena_S34_bc34__testmultiplegenomes.RAST.CDS.2136, Lelliottia_amnigena_S34_bc34__testmultiplegenomes.RAST.CDS.1042, Lelliottia_amnigena_S34_bc34__testmultiplegenomes.RAST.CDS.2135, Lelliottia_amnigena_S34_bc34__testmultiplegenomes.RAST.CDS.2134, Lelliottia_amnigena_S34_bc34__testmultiplegenomes.RAST.CDS.3026, Lelliottia_amnigena_S34_bc34__testmultiplegenomes.RAST.CDS.5776, Lelliottia_amnigena_S34_bc34__testmultiplegenomes.RAST.CDS.5775, Lelliottia_amnigena_S34_bc34__testmultiplegenomes.RAST.CDS.1660, Lelliottia_amnigena_S34_bc34__testmultiplegenomes.RAST.CDS.5654, Lelliottia_amnigena_S34_bc34__testmultiplegenomes.RAST.CDS.4646, Lelliottia_amnigena_S34_bc34__testmultiplegenomes.RAST.CDS.4864, Lelliottia_amnigena_S34_bc34__testmultiplegenomes.RAST.CDS.5655, Lelliottia_amnigena_S34_bc34__testmultiplegenomes.RAST.CDS.4865, Lelliottia_amnigena_S34_bc34__testmultiplegenomes.RAST.CDS.4645, Lelliottia_amnigena_S34_bc34__testmultiplegenomes.RAST.CDS.4014, Lelliottia_amnigena_S34_bc34__testmultiplegenomes.RAST.CDS.2995, Lelliottia_amnigena_S34_bc34__testmultiplegenomes.RAST.CDS.3501, Lelliottia_amnigena_S34_bc34__testmultiplegenomes.RAST.CDS.3502, Lelliottia_amnigena_S34_bc34__testmultiplegenomes.RAST.CDS.632, Lelliottia_amnigena_S34_bc34__testmultiplegenomes.RAST.CDS.3503, Lelliottia_amnigena_S34_bc34__testmultiplegenomes.RAST.CDS.3874, Lelliottia_amnigena_S34_bc34__testmultiplegenomes.RAST.CDS.3093, Lelliottia_amnigena_S34_bc34__testmultiplegenomes.RAST.CDS.3519, Lelliottia_amnigena_S34_bc34__testmultiplegenomes.RAST.CDS.3520, Lelliottia_amnigena_S34_bc34__testmultiplegenomes.RAST.CDS.3518, Lelliottia_amnigena_S34_bc34__testmultiplegenomes.RAST.CDS.3516, Lelliottia_amnigena_S34_bc34__testmultiplegenomes.RAST.CDS.3517, Lelliottia_amnigena_S34_bc34__testmultiplegenomes.RAST.CDS.3512, Lelliottia_amnigena_S34_bc34__testmultiplegenomes.RAST.CDS.3513, Lelliottia_amnigena_S34_bc34__testmultiplegenomes.RAST.CDS.3514, Lelliottia_amnigena_S34_bc34__testmultiplegenomes.RAST.CDS.3515, Lelliottia_amnigena_S34_bc34__testmultiplegenomes.RAST.CDS.3511, Lelliottia_amnigena_S34_bc34__testmultiplegenomes.RAST.CDS.3521, Lelliottia_amnigena_S34_bc34__testmultiplegenomes.RAST.CDS.5797, Lelliottia_amnigena_S34_bc34__testmultiplegenomes.RAST.CDS.4723, Lelliottia_amnigena_S34_bc34__testmultiplegenomes.RAST.CDS.1485, Lelliottia_amnigena_S34_bc34__testmultiplegenomes.RAST.CDS.5012, Lelliottia_amnigena_S34_bc34__testmultiplegenomes.RAST.CDS.2832, Lelliottia_amnigena_S34_bc34__testmultiplegenomes.RAST.CDS.1462, Lelliottia_amnigena_S34_bc34__testmultiplegenomes.RAST.CDS.1133, Lelliottia_amnigena_S34_bc34__testmultiplegenomes.RAST.CDS.4990, Lelliottia_amnigena_S34_bc34__testmultiplegenomes.RAST.CDS.1571, Lelliottia_amnigena_S34_bc34__testmultiplegenomes.RAST.CDS.3113, Lelliottia_amnigena_S34_bc34__testmultiplegenomes.RAST.CDS.3114, Lelliottia_amnigena_S34_bc34__testmultiplegenomes.RAST.CDS.625, Lelliottia_amnigena_S34_bc34__testmultiplegenomes.RAST.CDS.5704, Lelliottia_amnigena_S34_bc34__testmultiplegenomes.RAST.CDS.5703, Lelliottia_amnigena_S34_bc34__testmultiplegenomes.RAST.CDS.5701, Lelliottia_amnigena_S34_bc34__testmultiplegenomes.RAST.CDS.5702, Lelliottia_amnigena_S34_bc34__testmultiplegenomes.RAST.CDS.4012, Lelliottia_amnigena_S34_bc34__testmultiplegenomes.RAST.CDS.448, Lelliottia_amnigena_S34_bc34__testmultiplegenomes.RAST.CDS.548, Lelliottia_amnigena_S34_bc34__testmultiplegenomes.RAST.CDS.4013, Lelliottia_amnigena_S34_bc34__testmultiplegenomes.RAST.CDS.1922, Lelliottia_amnigena_S34_bc34__testmultiplegenomes.RAST.CDS.1923, Lelliottia_amnigena_S34_bc34__testmultiplegenomes.RAST.CDS.506, Lelliottia_amnigena_S34_bc34__testmultiplegenomes.RAST.CDS.4666, Lelliottia_amnigena_S34_bc34__testmultiplegenomes.RAST.CDS.2996, Lelliottia_amnigena_S34_bc34__testmultiplegenomes.RAST.CDS.3069